AGORA2 Cutibacterium acnes PA 15 2 L1: Fructose and mannose metabolism
Organism: Cutibacterium acnes PA 15 2 L1
7 reactions and 9 genes.

- D-Fructose 1-phosphate <=> Dihydroxyacetone phosphate + D-Glyceraldehyde in the cytosol. D-Fructose 1-Phosphate D-Glyceraldehyde-3-Phosphate-Lyase (EC 4.1.2.13), encoded by Cutibacterium_acnes_PA_15_2_L1__.RAST.CDS.2105.
- L-fucose <=> L-fuculose in the cytosol. L-fucose isomerase (EC 5.3.1.25), encoded by Cutibacterium_acnes_PA_15_2_L1__.RAST.CDS.674 or Cutibacterium_acnes_PA_15_2_L1__.RAST.CDS.675.
- ATP + D-Mannose => ADP + H+ + D-Mannose 6-phosphate in the cytosol. Hexokinase (D-Mannose:ATP) (EC 2.7.1.1, 2.7.1.7), no gene assigned.
- D-Mannose 6-phosphate <=> D-Fructose 6-phosphate in the cytosol. Mannose-6-Phosphate Isomerase (EC 5.3.1.8), encoded by Cutibacterium_acnes_PA_15_2_L1__.RAST.CDS.11 or Cutibacterium_acnes_PA_15_2_L1__.RAST.CDS.2159 or Cutibacterium_acnes_PA_15_2_L1__.RAST.CDS.500.
- GTP + H+ + D-Mannose 1-phosphate => GDP-alpha-D-mannose(2-) + Diphosphate in the cytosol. mannose-1-phosphate guanylyltransferase (EC 2.7.7.13), encoded by Cutibacterium_acnes_PA_15_2_L1__.RAST.CDS.1774.
- NAD+ + D-glucitol => D-Fructose + H+ + NADH in the cytosol. D-Sorbitol Dehydrogenase (D-Fructose Producing) (EC 1.1.1.14, 1.1.1.15), encoded by Cutibacterium_acnes_PA_15_2_L1__.RAST.CDS.988.
- ATP + D-Fructose => ADP + D-Fructose 6-phosphate + H+ in the cytosol. Hexokinase (D-Fructose:ATP) (EC 2.7.1.1, 2.7.1.4), encoded by Cutibacterium_acnes_PA_15_2_L1__.RAST.CDS.2365.